Mycobacterium shinjukuense MSJ-04

Carbohydrate-active enzymes of this genome, by CAZy family (locus or protein name [GenBank protein]).
Taxonomy ID: 398694
Lineage: cellular organisms; Bacteria; Bacillati; Actinomycetota; Actinomycetes; Mycobacteriales; Mycobacteriaceae; Mycobacterium
Glycoside Hydrolases (GH) in 33 proteins; GlycosylTransferases (GT) in 42 proteins; Carbohydrate Esterases (CE) in 15 proteins; Carbohydrate-Binding Modules (CBM) in 6 proteins

GH3 (2): MSJXYZ04_37630 [BFU05715.1]; MSJXYZ04_37170 (LpqI) [BFU05669.1]
GH5 (1): MSJXYZ04_28140 [BFU04766.1]
GH6 (1): MSJXYZ04_00620 [BFU02014.1]
GH12 (1): MSJXYZ04_08380 (fragment) [BFU02790.1]
GH13 (4): MSJXYZ04_01340 (TreS) [BFU02086.1]; MSJXYZ04_21440 (TreY) [BFU04096.1]; MSJXYZ04_27600 [BFU04712.1]; MSJXYZ04_10900 (GlgE) [BFU03042.1]
GH15 (1): MSJXYZ04_13470 [BFU03299.1]
GH16 (3): MSJXYZ04_36510 [BFU05603.1]; MSJXYZ04_18020 [BFU03754.1]; MSJXYZ04_10210 [BFU02973.1]
GH38 (1): MSJXYZ04_32660 [BFU05218.1]
GH57 (1): MSJXYZ04_11940 [BFU03146.1]
GH64 (1): MSJXYZ04_10200 [BFU02972.1]
GH65 (2): MSJXYZ04_15160 (Otsb_1) (fragment) [BFU03468.1]; MSJXYZ04_31130 [BFU05065.1]
GH76 (1): MSJXYZ04_35810 [BFU05533.1]
GH77 (1): MSJXYZ04_19310 (MalQ) [BFU03883.1]
GH92 (1): MSJXYZ04_33280 [BFU05280.1]
GH176 (1): MSJXYZ04_06220 [BFU02574.1]
GH183 (2): MSJXYZ04_06510 [BFU02603.1]; MSJXYZ04_01710 [BFU02123.1]
GHnc (5): MSJXYZ04_07690 [BFU02721.1]; MSJXYZ04_11350 [BFU03087.1]; MSJXYZ04_09740 [BFU02926.1]; MSJXYZ04_39690 [BFU05921.1]; MSJXYZ04_13050 (RpfE) [BFU03257.1]
GT1 (3): MSJXYZ04_25800 [BFU04532.1]; MSJXYZ04_21910 [BFU04143.1]; MSJXYZ04_12560 [BFU03208.1]
GT2 (13): MSJXYZ04_21740 [BFU04126.1]; MSJXYZ04_38890 (Glft2) [BFU05841.1]; MSJXYZ04_02590 [BFU02211.1]; MSJXYZ04_33800 [BFU05332.1]; MSJXYZ04_24670 [BFU04419.1]; MSJXYZ04_22060 [BFU04158.1]; MSJXYZ04_17340 [BFU03686.1]; MSJXYZ04_05280 [BFU02480.1]; MSJXYZ04_31140 [BFU05066.1]; MSJXYZ04_21960 [BFU04148.1]; MSJXYZ04_29800 (WbbL) [BFU04932.1]; MSJXYZ04_38650 (Glft1) [BFU05817.1]; MSJXYZ04_32290 (MftF) [BFU05181.1]
GT4 (8): MSJXYZ04_09610 (GlgA) [BFU02913.1]; MSJXYZ04_33610 (MgtA) [BFU05313.1]; MSJXYZ04_06210 [BFU02573.1]; MSJXYZ04_16210 (PimB) [BFU03573.1]; MSJXYZ04_24620 (PimA) [BFU04414.1]; MSJXYZ04_34340 (MshA) [BFU05386.1]; MSJXYZ04_37300 [BFU05682.1]; MSJXYZ04_11930 [BFU03145.1]
GT20 (1): MSJXYZ04_04070 (OtsA) [BFU02359.1]
GT28 (1): MSJXYZ04_16510 (MurG) [BFU03603.1]
GT35 (1): MSJXYZ04_10910 [BFU03043.1]
GT39 (1): MSJXYZ04_07470 [BFU02699.1]
GT51 (2): MSJXYZ04_00530 (Pona1) [BFU02005.1]; MSJXYZ04_02150 (Pona2) [BFU02167.1]
GT53 (3): MSJXYZ04_38750 (EmbA) [BFU05827.1]; MSJXYZ04_38730 (EmbC) [BFU05825.1]; MSJXYZ04_38760 (EmbB) [BFU05828.1]
GT81 (1): MSJXYZ04_09570 [BFU02909.1]
GT83 (1): MSJXYZ04_20850 [BFU04037.1]
GT85 (1): MSJXYZ04_38720 (AftA) [BFU05824.1]
GT87 (2): MSJXYZ04_09150 (fragment) [BFU02867.1]; MSJXYZ04_16280 [BFU03580.1]
GT89 (1): MSJXYZ04_38860 (AftB) [BFU05838.1]
GT119 (2): MSJXYZ04_00170 (RodA) [BFU01969.1]; MSJXYZ04_16500 (FtsW) [BFU03602.1]
GTnc (1): MSJXYZ04_25190 (AftC) [BFU04471.1]
CE1 (6): MSJXYZ04_01360 (Ag85C) [BFU02088.1]; MSJXYZ04_06840 [BFU02636.1]; MSJXYZ04_06860 (Ag85b_1) [BFU02638.1]; MSJXYZ04_38850 (Ag85A) [BFU05837.1]; MSJXYZ04_38840 [BFU05836.1]; MSJXYZ04_18350 (Ag85b_2) [BFU03787.1]
CE4 (1): MSJXYZ04_08480 [BFU02800.1]
CE5 (5): MSJXYZ04_17960 (fragment) [BFU03748.1]; MSJXYZ04_19530 (Cut1) [BFU03905.1]; MSJXYZ04_17900 (Cfp21) [BFU03742.1]; MSJXYZ04_31560 [BFU05108.1]; MSJXYZ04_31570 (Cut4) (fragment) [BFU05109.1]
CE9 (1): MSJXYZ04_30660 (NagA) [BFU05018.1]
CE14 (2): MSJXYZ04_08310 (McA) [BFU02783.1]; MSJXYZ04_09220 (MshB) [BFU02874.1]
CBM2 (1): MSJXYZ04_17770 [BFU03729.1]
CBM2+GH18+CBM2+GH18+CBM2+GH18 (1): MSJXYZ04_09280 [BFU02880.1]
CBM13 (1): MSJXYZ04_22960 [BFU04248.1]
CBM48+GH13 (3): MSJXYZ04_21460 (TreZ) [BFU04098.1]; MSJXYZ04_21430 (GlgX) [BFU04095.1]; MSJXYZ04_10890 (GlgB) [BFU03041.1]